Hexose metabolism in Jatrophihabitans endophyticus

Class: Carbohydrate metabolism. Proteins placed by automatic annotation (unreviewed entries).

Member: aldose 1-epimerase (EC 5.1.3.3). Genes: SAMN05443575_0354 (A0A1M5CU12)
  alpha-D-glucose = beta-D-glucose [RHEA:10264]
